N-glycan degradation in Aspergillus puulaauensis

Class: Glycan metabolism. Proteins placed by automatic annotation (unreviewed entries).

Other members. Genes: APUU_12210S (A0A7R7XDE8), APUU_11487A (A0A7R7XDG8), APUU_20305A (A0A7R7XEQ3), APUU_20770S (A0A7R7XFN2), APUU_21963S (A0A7R7XHP4), APUU_21371S (A0A7R7XHW0), APUU_70193S (A0A7R7XXE4), APUU_80873A (A0A7R7XZG9), APUU_80875A (A0A7R7XZV8), APUU_80212A (A0A7R7Y0H4), APUU_81022S (A0A7R7Y222), APUU_11257A (A0A7R8AGA9), APUU_10176S (A0A7R8AHD0), APUU_20874S (A0A7R8AJC0), APUU_31426S (A0A7R8ALE1), APUU_40829A (A0A7R8APA3), APUU_70004A (A0A7R8AQM4)
